Fatty acid biosynthesis in Rhizophagus irregularis

Class: Lipid metabolism. Proteins placed by automatic annotation (unreviewed entries).

Member: very-long-chain 3-oxoacyl-CoA reductase (EC 1.1.1.330). Genes: RhiirA4_540807 (A0A2I1G8R6)
  a very-long-chain (3R)-3-hydroxyacyl-CoA + NADP(+) = a very-long-chain 3-oxoacyl-CoA + NADPH + H(+) [RHEA:48680]
Other members. Genes: RhiirA4_395823 (A0A2N0SK91)
